Organism: Roseovarius lutimaris. Proteins placed by automatic annotation (unreviewed entries).

Other members. Genes: acpP (SAMN04487859_107153, A0A1I5BA46)

Pathway: KDO(2)-lipid A biosynthesis (glycolipid biosynthesis) in Roseovarius lutimaris.
